# Phenylalanine metabolism - Celerinatantimonas diazotrophica
KEGG pathway cdiz00360
Organism: Celerinatantimonas diazotrophica (Prokaryotes > Bacteria > other Gammaproteobacteria > Celerinatantimonas)
Projected from a reference pathway through KEGG orthologs, so not all of it need apply to this organism.
Class: Metabolism > Amino acid metabolism

Reactions:
- trans-Cinnamate => Phenylpropanoate. Phenylpropanoate + NAD+ <=> trans-Cinnamate + NADH + H+ (R02252, EC 1.3.1.31). Catalysed by 2-enoate reductase: fldZ (CEDIAZO_02984).
- Phenylpyruvate <=> L-Phenylalanine. L-Phenylalanine + 2-Oxoglutarate <=> Phenylpyruvate + L-Glutamate (R00694, EC 2.6.1.57, 2.6.1.9). Catalysed by histidinol-phosphate aminotransferase: hisC_1 (CEDIAZO_01925), hisC_4 (CEDIAZO_03325); aromatic-amino-acid transaminase: tyrB (CEDIAZO_01141), aspC (CEDIAZO_01948).
- D-Phenylalanine <=> Phenylpyruvate. D-Phenylalanine + 2-Oxoglutarate <=> Phenylpyruvate + D-Glutamate (R01582, EC 2.6.1.21). Catalysed by D-alanine transaminase: dat (CEDIAZO_01691).
- 2-Phenylacetamide => Phenylacetic acid. 2-Phenylacetamide + H2O <=> Phenylacetic acid + Ammonia (R02540, EC 3.5.1.4). Catalysed by amidase: cnbH (CEDIAZO_00582).
- L-Phenylalanine => 2-Phenylacetamide. L-Phenylalanine + Oxygen <=> 2-Phenylacetamide + CO2 (R00698, EC 1.11.1.21). Catalysed by catalase-peroxidase: katG (CEDIAZO_00391).
